# Glycerolipid metabolism - Marinobacter salarius
KEGG pathway msr00561
Organism: Marinobacter salarius (Prokaryotes > Bacteria > other Gammaproteobacteria > Marinobacter)
The steps and any description are KEGG's general ones. This genome's genes are matched to them by orthology.
Class: Metabolism > Lipid metabolism

Acylglycerol degradation (module M00098, partly present)
(1) Triacylglycerol => 1,2-Diacyl-sn-glycerol. Triacylglycerol + H2O <=> 1,2-Diacyl-sn-glycerol + Fatty acid (R02250, EC 3.1.1.3). Catalysed by triacylglycerol lipase: AU15_03885; TAG lipase / steryl ester hydrolase / phospholipase A2 / LPA acyltransferase: AU15_07390, AU15_08050.
(2) 1,2-Diacyl-sn-glycerol => 1-Acylglycerol. 1,2-Diacyl-sn-glycerol + H2O <=> 1-Acylglycerol + Fatty acid (R02687, EC 3.1.1.3). Catalysed by triacylglycerol lipase: AU15_03885; TAG lipase / steryl ester hydrolase / phospholipase A2 / LPA acyltransferase: AU15_07390, AU15_08050.
(3) 1-Acylglycerol => Glycerol. Reaction R01351. No gene is listed for this step.

Further reactions
sn-Glycerol 3-phosphate => 1-Acyl-sn-glycerol 3-phosphate. sn-Glycerol 3-phosphate + Acyl-CoA <=> 1-Acyl-sn-glycerol 3-phosphate + CoA (R00851, EC 2.3.1.15). Catalysed by glycerol-3-phosphate O-acyltransferase: AU15_16695.
1-Acyl-sn-glycerol 3-phosphate => Phosphatidate. Phosphatidate + CoA <=> 1-Acyl-sn-glycerol 3-phosphate + Acyl-CoA (R02241, EC 2.3.1.51). Catalysed by TAG lipase / steryl ester hydrolase / phospholipase A2 / LPA acyltransferase: AU15_07390, AU15_08050.
Glycerol => sn-Glycerol 3-phosphate. ATP + Glycerol <=> ADP + sn-Glycerol 3-phosphate (R00847, EC 2.7.1.30). Catalysed by glycerol kinase: AU15_18530.
Acyl phosphate + sn-Glycerol 3-phosphate => 1-Acyl-sn-glycerol 3-phosphate. Acyl phosphate + sn-Glycerol 3-phosphate <=> 1-Acyl-sn-glycerol 3-phosphate + Orthophosphate (R12241, EC 2.3.1.275). Catalysed by acyl phosphate:glycerol-3-phosphate acyltransferase: AU15_03760.
Glycerol <=> Glycerone. Glycerol + NAD+ <=> Glycerone + NADH + H+ (R01034, EC 1.1.1.6). Catalysed by glycerol dehydrogenase: AU15_03990.
D-Glyceraldehyde <=> D-Glycerate. D-Glyceraldehyde + NAD+ + H2O <=> D-Glycerate + NADH + H+ (R01752, EC 1.2.1.3). Catalysed by aldehyde dehydrogenase (NAD+): AU15_22185, AU15_18945.
D-Glycerate => 3-Phospho-D-glycerate. ATP + D-Glycerate <=> ADP + 3-Phospho-D-glycerate (R01514, EC 2.7.1.31). Catalysed by D-glycerate 3-kinase: AU15_15085.
D-Glycerate => 2-Phospho-D-glycerate. D-Glycerate + ATP <=> 2-Phospho-D-glycerate + ADP (R08572, EC 2.7.1.165). Catalysed by glycerate 2-kinase: AU15_13940.
Acyl-[acyl-carrier protein] => Acyl phosphate. Acyl-[acyl-carrier protein] + Orthophosphate <=> Acyl phosphate + Acyl-carrier protein (R12240, EC 2.3.1.274). Catalysed by phosphate acyltransferase: AU15_10430.
